Threonine and Lysine Metabolism in Rhodococcus corynebacterioides NBRC 14404
Subsystem of EMBL GEMs Rhodococcus corynebacterioides NBRC 14404, a genome-scale metabolic model of Rhodococcus corynebacterioides NBRC 14404. It holds 13 reactions and 14 genes.
The model file names no subsystems; reactions are grouped by the subsystem or pathway that their identifiers have in BiGG, VMH, KEGG or MetaCyc, so a group may be only a fragment of its pathway.

1. Aspartate kinase, EC 2.7.2.4
   L-Aspartate + ATP ⇌ 4-Phospho-L-aspartate + ADP  (cytosol)
   Genes: RC2_RS16400 [WP_068148948_1]

2. Aspartate-semialdehyde dehydrogenase, EC 1.2.1.11
   L-Aspartate 4-semialdehyde + NADP+ + Phosphate ⇌ 4-Phospho-L-aspartate + H+ + NADPH  (cytosol)
   Genes: RC2_RS16405 [WP_068148944_1]

3. L-allo-threonine dehydrogenase, EC 1.1.1.381
   L-Allo-threonine + NADP+ ⇌ L-2-Amino-3-oxobutanoate + H+ + NADPH  (cytosol)
   Genes: RC2_RS07545 [WP_068145871_1]

4. Homoserine dehydrogenase (NADPH), EC 1.1.1.3
   L-Homoserine + NADP+ ⇌ L-Aspartate 4-semialdehyde + H+ + NADPH  (cytosol)
   Genes: WP_068152146.1

5. Dihydrodipicolinate synthase
   L-Aspartate 4-semialdehyde + Pyruvate → 2,3-Dihydrodipicolinate + H+ + 2 H2O  (cytosol)
   Genes: WP_072681353.1

6. Dihydrodipicolinate reductase (NADPH), EC 1.3.1.26
   2,3-Dihydrodipicolinate + H+ + NADPH → NADP+ + 2,3,4,5-Tetrahydrodipicolinate  (cytosol)
   Genes: dapB [WP_068151470_1]

7. Tetrahydrodipicolinate succinylase, EC 2.3.1.117
   H2O + Succinyl-CoA + 2,3,4,5-Tetrahydrodipicolinate → CoA + N-Succinyl-2-L-amino-6-oxoheptanedioate  (cytosol)
   Genes: WP_082895749.1

8. Succinyldiaminopimelate transaminase, EC 2.6.1.17
   2-Oxoglutarate + N-Succinyl-LL-2,6-diaminoheptanedioate ⇌ L-Glutamate + N-Succinyl-2-L-amino-6-oxoheptanedioate  (cytosol)
   Genes: dapC [WP_068152818_1] or RC2_RS02565 [WP_068153137_1]

9. Homoserine kinase, EC 2.7.1.39
   ATP + L-Homoserine → ADP + H+ + O-Phospho-L-homoserine  (cytosol)
   Genes: thrB [WP_068152075_1]

10. Threonine synthase, EC 4.2.3.1
   H2O + O-Phospho-L-homoserine → Phosphate + L-Threonine  (cytosol)
   Genes: thrC [WP_068144249_1]

11. Succinyl-diaminopimelate desuccinylase, EC 3.5.1.18
   H2O + N-Succinyl-LL-2,6-diaminoheptanedioate → LL-2,6-Diaminoheptanedioate + Succinate  (cytosol)
   Genes: dapE [WP_068152786_1]

12. Diaminopimelate epimerase, EC 5.1.1.7
   LL-2,6-Diaminoheptanedioate ⇌ Meso-2,6-Diaminoheptanedioate  (cytosol)
   Genes: dapF [WP_068151041_1]

13. Diaminopimelate decarboxylase, EC 4.1.1.20
   Meso-2,6-Diaminoheptanedioate + H+ → CO2 + L-Lysine  (cytosol)
   Genes: lysA [WP_068152082_1]